Fatty Acid Metabolism in Pseudomonas sabulinigri JCM 14963
Subsystem of EMBL GEMs Pseudomonas sabulinigri JCM 14963, a genome-scale metabolic model of Pseudomonas sabulinigri JCM 14963. It holds 5 reactions and 4 genes.
The model file names no subsystems; reactions are grouped by the subsystem or pathway that their identifiers have in BiGG, VMH, KEGG or MetaCyc, so a group may be only a fragment of its pathway.

1. Fatty acid oxidation (tetradecanoate) (FAO1)
   ATP + 7 CoA + 6 FAD + 6 H2O + 6 NAD+ + Tetradecanoate (n-C14:0) → 7 Acetyl-CoA + AMP + 6 FADH2 + 6 H+ + 6 NADH + Diphosphate  (cytosol)
   Genes: WP_092287272.1 and WP_092287664.1 and WP_092287734.1 and WP_092288361.1

2. PLIPA1E160, EC 3.1.1.32
   H2O + Phosphatidylethanolamine (dihexadecanoyl, n-C16:0) → 2-Acyl-sn-glycero-3-phosphoethanolamine (n-C16:0) + H+ + Hexadecanoate (n-C16:0)  (cytosol)

3. Fatty acid oxidation (n-C16:0) (FAO2)
   ATP + 8 CoA + 7 FAD + 7 H2O + Hexadecanoate (n-C16:0) + 7 NAD+ → 8 Acetyl-CoA + AMP + 7 FADH2 + 7 H+ + 7 NADH + Diphosphate  (cytosol)
   Genes: WP_092287272.1 and WP_092287664.1 and WP_092287734.1 and WP_092288361.1

4. PLIPA1E180, EC 3.1.1.32
   H2O + Phosphatidylethanolamine (dioctadecanoyl, n-C18:0) → 2-Acyl-sn-glycero-3-phosphoethanolamine (n-C18:0) + H+ + Octadecanoate (n-C18:0)  (cytosol)

5. Fatty acid oxidation (octadecanoate) (FAO3)
   ATP + 9 CoA + 8 FAD + 8 H2O + 8 NAD+ + Octadecanoate (n-C18:0) → 9 Acetyl-CoA + AMP + 8 FADH2 + 8 H+ + 8 NADH + Diphosphate  (cytosol)
   Genes: WP_092287272.1 and WP_092287664.1 and WP_092287734.1 and WP_092288361.1